Clusters of the STRING functional association network
Organism: Trifolium pratense

DNA topoisomerase type II (double strand cut, ATP-hydrolyzing) complex, and DNA-binding protein RHL1: L195_g062611, L195_g056629, L195_g057663, L195_g032824, L195_g035813, L195_g040017, L195_g041326, L195_g042401, L195_g015513, L195_g016794, L195_g017263, L195_g017479, L195_g018248, TOP6A, L195_g002162, L195_g006939, L195_g007146, L195_g007990, L195_g012604, L195_g014810
DNA topoisomerase type II (double strand cut, ATP-hydrolyzing) complex: L195_g056629, L195_g035813, L195_g040017, L195_g041326, L195_g042401, L195_g016794, L195_g017263, L195_g017479, TOP6A, L195_g006939, L195_g014810
DNA topoisomerase type II (double strand cut, ATP-hydrolyzing) complex: L195_g056629, L195_g040017, L195_g041326, L195_g042401, L195_g017263
Mixed, incl. Leucine zipper with capping helix domain, and HORMA domain: L195_g062611, L195_g032824, L195_g018248, L195_g002162, L195_g007146, L195_g012604
Telomere Extension By Telomerase: L195_g047993, L195_g048747, L195_g048930, L195_g049789, L195_g058481, L195_g059197, L195_g051134, L195_g051455, L195_g052087, L195_g052322, L195_g053091, L195_g061511, L195_g053666, L195_g053669, L195_g053870, L195_g054538, L195_g054951, L195_g054953, L195_g055095, L195_g055130, L195_g055355, L195_g055546, L195_g057608, L195_g057684, L195_g028542, L195_g029321, L195_g029410, L195_g032569, L195_g033305, L195_g033331, L195_g033614, L195_g033999, L195_g034027, L195_g036343, L195_g039946, L195_g040262, L195_g041262, L195_g042716, L195_g043330, L195_g047203, L195_g047486, L195_g047846, L195_g015640, L195_g020059, L195_g020617, L195_g022675, L195_g023058, L195_g003300, L195_g004358, L195_g007228, L195_g008270, L195_g010419, L195_g011132, L195_g011423, L195_g012163, L195_g014541
Telomere Extension By Telomerase: L195_g048747, L195_g048930, L195_g049789, L195_g058481, L195_g059197, L195_g051134, L195_g052087, L195_g052322, L195_g053091, L195_g053666, L195_g053669, L195_g053870, L195_g054538, L195_g054951, L195_g054953, L195_g055095, L195_g055355, L195_g057608, L195_g029321, L195_g029410, L195_g032569, L195_g033331, L195_g033614, L195_g033999, L195_g034027, L195_g036343, L195_g039946, L195_g040262, L195_g041262, L195_g042716, L195_g043330, L195_g047203, L195_g047486, L195_g047846, L195_g015640, L195_g020059, L195_g020617, L195_g022675, L195_g023058, L195_g004358, L195_g007228, L195_g008270, L195_g010419, L195_g011132, L195_g011423, L195_g012163, L195_g014541
Telomere Extension By Telomerase: L195_g048747, L195_g048930, L195_g049789, L195_g059197, L195_g051134, L195_g052087, L195_g052322, L195_g053666, L195_g053669, L195_g053870, L195_g054951, L195_g054953, L195_g055095, L195_g055355, L195_g057608, L195_g029321, L195_g029410, L195_g032569, L195_g033331, L195_g034027, L195_g036343, L195_g039946, L195_g040262, L195_g041262, L195_g043330, L195_g047203, L195_g047486, L195_g047846, L195_g020059, L195_g022675, L195_g004358, L195_g007228, L195_g010419, L195_g011423, L195_g012163, L195_g014541
Telomere Extension By Telomerase: L195_g048930, L195_g049789, L195_g059197, L195_g051134, L195_g052087, L195_g052322, L195_g053666, L195_g053669, L195_g053870, L195_g054951, L195_g055355, L195_g057608, L195_g029321, L195_g029410, L195_g032569, L195_g033331, L195_g036343, L195_g039946, L195_g040262, L195_g043330, L195_g047203, L195_g047486, L195_g047846, L195_g020059, L195_g022675, L195_g004358, L195_g007228, L195_g010419, L195_g011423, L195_g012163
Telomere Extension By Telomerase: L195_g048930, L195_g049789, L195_g059197, L195_g051134, L195_g052322, L195_g053666, L195_g053669, L195_g053870, L195_g054951, L195_g055355, L195_g057608, L195_g029321, L195_g029410, L195_g033331, L195_g039946, L195_g047203, L195_g047486, L195_g047846, L195_g022675, L195_g004358, L195_g010419, L195_g011423
Telomere Extension By Telomerase: L195_g048930, L195_g051134, L195_g053666, L195_g053669, L195_g053870, L195_g029321, L195_g029410, L195_g047203, L195_g047846, L195_g022675, L195_g004358, L195_g011423
Helitron helicase-like domain, and Telomere Extension By Telomerase: L195_g053666, L195_g053870, L195_g029321, L195_g047846, L195_g022675, L195_g004358
Telomere Extension By Telomerase: L195_g049789, L195_g059197, L195_g052322, L195_g054951, L195_g055355, L195_g057608, L195_g033331, L195_g039946, L195_g047486, L195_g010419
Telomere Extension By Telomerase: L195_g049789, L195_g059197, L195_g055355, L195_g047486, L195_g010419
PIF1-like helicase, and Helitron helicase-like domain: L195_g052087, L195_g032569, L195_g043330, L195_g020059, L195_g007228
Telomere Extension By Telomerase: L195_g058481, L195_g053091, L195_g054538, L195_g033614, L195_g033999, L195_g042716, L195_g015640, L195_g020617, L195_g023058, L195_g008270, L195_g011132
Helicase, and Telomere Extension By Telomerase: L195_g058481, L195_g054538, L195_g033999, L195_g015640, L195_g008270
Mixed, incl. Helicase, and Helitron helicase-like domain: L195_g047993, L195_g061511, L195_g055130, L195_g055546, L195_g028542, L195_g033305
Helicase, and Helitron helicase-like domain: L195_g016014, L195_g021154, L195_g024093, L195_g005938, L195_g006931, L195_g014427
DNA replication helicase domain, and Helitron helicase-like domain: L195_g054666, L195_g056356, L195_g043806, L195_g023126, L195_g005135
PIF1-like helicase, and Helitron helicase-like domain: L195_g027877, L195_g029864, L195_g025185, L195_g010848, L195_g014268
Transcription factor DP, and Helicase: L195_g052967, L195_g041638, L195_g020216, L195_g000359, L195_g003563
Peptidyl-lysine monomethylation, and Cysteine-type exopeptidase activity: L195_g029209, L195_g029650, L195_g032099, L195_g032323, L195_g032741, L195_g030743, L195_g038587, L195_g042526, L195_g044719, L195_g018449, L195_g019565, L195_g023223, L195_g021961, L195_g025608, L195_g018625, L195_g008272, L195_g009561, L195_g009592, L195_g010891, L195_g011444, L195_g013815
Cysteine-type exopeptidase activity, and Peptidyl-lysine monomethylation: L195_g029209, L195_g029650, L195_g032099, L195_g032323, L195_g032741, L195_g030743, L195_g038587, L195_g042526, L195_g044719, L195_g018449, L195_g023223, L195_g021961, L195_g009592, L195_g010891
MINDY deubiquitinase, and Peptidyl-lysine monomethylation: L195_g029209, L195_g029650, L195_g032099, L195_g032323, L195_g032741, L195_g044719, L195_g023223
RBCMT, SET domain, and Cysteine-type exopeptidase activity: L195_g038587, L195_g042526, L195_g018449, L195_g021961, L195_g009592, L195_g010891
SET domain, and 3-5 exonuclease: L195_g025608, L195_g018625, L195_g009561, L195_g011444, L195_g013815
Mixed, incl. Telomerase RNA binding, and Nonsense-mediated mRNA decay factor SMG8: L195_g054653, L195_g032564, L195_g034039, L195_g036030, L195_g042120, L195_g046910, L195_g017855, L195_g023703, L195_g000706, L195_g004297, L195_g004889, L195_g005757, L195_g006340, L195_g008134, L195_g011385, L195_g011566, L195_g013103, L195_g014374
Telomerase RNA binding, and Nonsense-mediated mRNA decay factor SMG8: L195_g054653, L195_g034039, L195_g036030, L195_g042120, L195_g017855, L195_g000706, L195_g004889, L195_g005757, L195_g006340, L195_g011385, L195_g011566, L195_g013103, L195_g014374
Telomerase RNA binding: L195_g054653, L195_g036030, L195_g004889, L195_g006340, L195_g011566, L195_g013103
Nonsense-mediated mRNA decay factor SMG8, and PIK-related kinase: L195_g034039, L195_g017855, L195_g000706, L195_g005757, L195_g014374
Surfactant metabolism, and E3 ubiquitin-protein ligase RFWD3: L195_g029988, L195_g040101, L195_g017500, L195_g017807, L195_g025513, L195_g004883, L195_g006407, L195_g009217
MAPK cascade, and MAP kinase phosphatase activity: L195_g054570, L195_g028818, L195_g029603, L195_g030507, L195_g031814, L195_g032562, L195_g032568, L195_g032681, L195_g033302, L195_g035851, L195_g037412, L195_g038979, albumin-2-3, L195_g045887, L195_g016157, L195_g017258, L195_g017573, L195_g017974, L195_g018686, L195_g018740, L195_g018870, L195_g019555, L195_g019576, L195_g019599, L195_g017149, L195_g021448, L195_g022130, L195_g022616, albumin-2-4, L195_g024103, L195_g025440, L195_g000059, L195_g001201, L195_g001265, L195_g002397, L195_g002478, L195_g002884, L195_g003180, L195_g003307, L195_g005277, L195_g005521, L195_g005652, L195_g006151, L195_g006683, L195_g007828, L195_g008026, L195_g008516, L195_g009119, L195_g009751, L195_g013810, L195_g014437
MAPK cascade, and MAP kinase phosphatase activity: L195_g029603, L195_g030507, L195_g031814, L195_g032562, L195_g032568, L195_g032681, L195_g035851, L195_g037412, L195_g038979, albumin-2-3, L195_g016157, L195_g017258, L195_g017573, L195_g017974, L195_g018686, L195_g018740, L195_g018870, L195_g019555, L195_g019576, L195_g019599, L195_g017149, L195_g021448, L195_g022130, L195_g022616, albumin-2-4, L195_g024103, L195_g025440, L195_g000059, L195_g001201, L195_g002397, L195_g002478, L195_g002884, L195_g003180, L195_g003307, L195_g005277, L195_g005521, L195_g005652, L195_g006151, L195_g006683, L195_g007828, L195_g009119, L195_g009751, L195_g013810, L195_g014437
MAPK cascade, and MAP kinase phosphatase activity: L195_g029603, L195_g030507, L195_g031814, L195_g032562, L195_g032568, L195_g032681, L195_g035851, L195_g037412, L195_g038979, albumin-2-3, L195_g016157, L195_g017258, L195_g017573, L195_g017974, L195_g018686, L195_g018740, L195_g018870, L195_g019555, L195_g019576, L195_g019599, L195_g017149, L195_g021448, L195_g022130, L195_g022616, albumin-2-4, L195_g024103, L195_g000059, L195_g001201, L195_g002397, L195_g002884, L195_g003180, L195_g003307, L195_g005277, L195_g005521, L195_g005652, L195_g009119, L195_g009751, L195_g014437
MAPK cascade, and MAP kinase phosphatase activity: L195_g030507, L195_g031814, L195_g032562, L195_g032568, L195_g032681, L195_g035851, L195_g037412, L195_g038979, L195_g016157, L195_g017258, L195_g017573, L195_g017974, L195_g018686, L195_g018740, L195_g018870, L195_g019555, L195_g019576, L195_g019599, L195_g017149, L195_g021448, L195_g022130, L195_g022616, albumin-2-4, L195_g024103, L195_g000059, L195_g001201, L195_g002884, L195_g003180, L195_g005277, L195_g005652, L195_g009119, L195_g009751, L195_g014437
MAPK cascade, and MAP kinase phosphatase activity: L195_g030507, L195_g031814, L195_g032562, L195_g032568, L195_g032681, L195_g035851, L195_g038979, L195_g016157, L195_g017258, L195_g017974, L195_g018686, L195_g018740, L195_g018870, L195_g019555, L195_g019576, L195_g019599, L195_g017149, L195_g021448, L195_g022130, L195_g022616, L195_g024103, L195_g000059, L195_g002884, L195_g003180, L195_g005277, L195_g009119, L195_g009751, L195_g014437
MAPK cascade: L195_g030507, L195_g031814, L195_g032681, L195_g035851, L195_g038979, L195_g017258, L195_g017974, L195_g018686, L195_g018740, L195_g018870, L195_g019555, L195_g019599, L195_g021448, L195_g022130, L195_g022616, L195_g000059, L195_g002884, L195_g003180, L195_g005277, L195_g009119, L195_g009751, L195_g014437
MAPK cascade: L195_g031814, L195_g032681, L195_g038979, L195_g017258, L195_g017974, L195_g018686, L195_g018740, L195_g018870, L195_g021448, L195_g022130, L195_g022616, L195_g002884, L195_g003180, L195_g005277, L195_g009119, L195_g009751, L195_g014437
Signal transduction by L1, and MAP kinase activity: L195_g031814, L195_g038979, L195_g017258, L195_g017974, L195_g018686, L195_g018740, L195_g018870, L195_g022130, L195_g002884, L195_g005277, L195_g009119
cAMP-dependent protein kinase complex, and MAP kinase activity: L195_g031814, L195_g018740, L195_g018870, L195_g002884, L195_g005277
